A KEGG organism pathway
Organism: Roseobacter ponti (Prokaryotes > Bacteria > Alphaproteobacteria > Roseobacter)
Projected from a reference pathway through KEGG orthologs, so not all of it need apply to this organism.

Genes:
- nth (G3256_17235): endonuclease III [K10773; EC 3.2.2.-, 4.2.99.18]
- G3256_07020: uracil-DNA glycosylase [K03648; EC 3.2.2.27]
- G3256_01150: A/G-specific adenine glycosylase [K03575; EC 3.2.2.31]
- mutM (G3256_18555): bifunctional DNA-formamidopyrimidine glycosylase/DNA-(apurinic or apyrimidinic site) lyase [K10563; EC 3.2.2.23, 4.2.99.18]
- G3256_07165: DNA-3-methyladenine glycosylase 2 family protein [K01247; EC 3.2.2.21]
- G3256_14355: DNA-3-methyladenine glycosylase I [K01246; EC 3.2.2.20]
- G3256_00075: UdgX family uracil-DNA binding protein [K21929; EC 3.2.2.27]
- G3256_14520: uracil-DNA glycosylase [K21929; EC 3.2.2.27]
- G3256_01270: exodeoxyribonuclease III [K01142; EC 3.1.11.2]
- xth (G3256_07195): exodeoxyribonuclease III [K01142; EC 3.1.11.2]
- polA (G3256_00910): DNA polymerase I [K02335; EC 2.7.7.7]
- recJ (G3256_10505): single-stranded-DNA-specific exonuclease RecJ [K07462; EC 3.1.-.-]
- ligA (G3256_09355): NAD-dependent DNA ligase LigA [K01972; EC 6.5.1.2]

Name of this pathway: Base excision repair - Roseobacter ponti
KEGG pathway rpon03410
Class: Genetic Information Processing > Replication and repair

Base excision repair (BER) is the predominant DNA damage repair pathway for the processing of small base lesions, derived from oxidation and alkylation damages. BER is normally defined as DNA repair initiated by lesion-specific DNA glycosylases and completed by either of the two sub-pathways: short-patch BER where only one nucleotide is replaced and long-patch BER where 2-13 nucleotides are replaced. Each sub-pathway of BER relies on the formation of protein complexes that assemble at the site of the DNA lesion and facilitate repair in a coordinated fashion. This process of complex formation appears to provide an increase in specificity and efficiency to the BER pathway, thereby facilitating the maintenance of genome integrity by preventing the accumulation of highly toxic repair intermediates.
